Organism: Streptomyces rubrolavendulae. Proteins placed by automatic annotation (unreviewed entries).

Sub-pathway: pyridoxal 5'-phosphate from pyridoxine 5'-phosphate
Step 1 of 1: pyridoxal 5'-phosphate synthase (EC 1.4.3.5). Genes: pdxH_2 (A4G23_02342, A0A1D8G229)
  pyridoxine 5'-phosphate + O2 = pyridoxal 5'-phosphate + H2O2 [RHEA:15149]
  pyridoxamine 5'-phosphate + O2 + H2O = pyridoxal 5'-phosphate + H2O2 + NH4(+) [RHEA:15817]

Pathway: pyridoxal 5'-phosphate salvage (cofactor metabolism) in Streptomyces rubrolavendulae.
